# RNA biosynthesis > organelle machinery > RNA polymerase activities > plastid-encoded RNA polymerase (PEP) complex > essential co-factor components > component PAP9/FSD2

Organism: Ananas comosus
Source: MapMan bin assignment (PLAZA 5.0)

Genes assigned to this bin (1):
- LOC109728107 (superoxide dismutase [Fe], chloroplastic)

Identifier: 15.6.1.2.2.9
Parent bin: RNA biosynthesis > organelle machinery > RNA polymerase activities > plastid-encoded RNA polymerase (PEP) complex > essential co-factor components
